9601 (GEMsforTrophicLevels): Purine metabolism
Organism: Pongo abelii
110 reactions and 140 genes.

1. HMR_3998, EC 3.6.1.5, 3.6.1.6
   ADP + H2O => AMP + H+ + Pi  (cytosol)
   Genes: ENTPD1 or ENSPPYG00000008700 or ENTPD6 or ENTPD3 or ENSPPYG00000018437 or ENTPD2 or ENTPD8
   Evidence: PMID 11278936

2. HMR_4000, EC 4.6.1.1, 4.6.1.2
   ATP => cAMP + PPi  (cytosol)
   Genes: ((GUCY1A1 or ENSPPYG00000015292) and GUCY1B1) or ADCY10 or NPR1 or GUCY1A2 or GUCY2C or ADCY6 or ADCY4 or ADCY9 or ADCY7 or GUCY2D or ADCY3 or ADCY5 or ADCY2 or ADCY1 or ADCY8 or NPR2 or GUCY2F
   Evidence: PMID 10966920, 15659711

3. HMR_4014, EC 3.1.4.17
   cAMP + H2O => AMP + H+  (cytosol)
   Genes: PDE4B or PDE6C or PDE3B or IL18BP or PDE2A or PDE6H or PDE3A or PDE1B or PDE8A or PDE6G or LOC100440902 or PDE4C or PDE9A or PDE11A or PDE1A or PDE6D or PDE6B or PDE5A or PDE4D or PDE8B or PDE6A or PDE7B or PDE10A or PDE1C or PDE7A
   Evidence: PMID 10441464, 11368177, 14604994, 17324123, 3007144

4. HMR_4002, EC 2.7.4.3
   2 ADP <=> AMP + ATP  (cytosol)
   Genes: AK5 or AK4 or ENSPPYG00000001579 or AK7 or AK6 or ENSPPYG00000016911 or AK3 or ENSPPYG00000019634 or AK8
   Evidence: PMID 16798851, 1969292, 211388, 6182143, 6244157

5. HMR_4004, EC 2.7.4.3
   2 ADP <=> AMP + ATP  (mitochondria)
   Genes: AK5 or AK4 or ENSPPYG00000001579 or AK7 or AK6 or ENSPPYG00000016911 or AK3 or ENSPPYG00000019634 or AK8
   Evidence: PMID 16798851, 1969292, 211388, 6182143, 6244157

6. HMR_4010, EC 3.1.3.5
   AMP + H2O => adenosine + Pi  (cytosol)
   Genes: NT5C1A or NT5C2 or ENSPPYG00000008030 or NT5C3B or NT5C or ENSPPYG00000012626 or ACP3 or NT5E or RBAK or NT5C3A
   Evidence: PMID 1550832

7. HMR_4012, EC 2.7.1.20, 2.7.1.74
   adenosine + ATP => ADP + AMP + H+  (cytosol)
   Genes: ADK or DCK
   Evidence: PMID 132087, 3030413, 6315069

8. HMR_4481, EC 3.5.4.4
   adenosine + H2O => inosine + NH3  (cytosol)
   Genes: ADA or ADA2
   Evidence: PMID 15016824

9. HMR_4574, EC 2.4.2.1
   inosine + Pi <=> hypoxanthine + ribose-1-phosphate  (cytosol)
   Genes: PNP
   Evidence: PMID 2301, 37803

10. HMR_4418, EC 2.4.2.8
   IMP + PPi <=> hypoxanthine + PRPP  (cytosol)
   Genes: HPRT1
   Evidence: PMID 16861950

11. HMR_4519, EC 1.17.1.4
   H2O + hypoxanthine + NAD+ => H+ + NADH + xanthine  (cytosol)
   Genes: XDH
   Evidence: PMID 2713424, 8248161

12. HMR_4646, EC 1.17.1.4
   H2O + NAD+ + xanthine => H+ + NADH + urate  (cytosol)
   Genes: XDH
   Evidence: PMID 11246119, 12632927

13. HMR_6602, EC 1.11.1.7
   H2O2 + urate <=> alloxan + 2 H+ + urea  (cytosol)
   Genes: LPO or EPX or PXDN or LOC100447051 or PXDNL
   Evidence: PMID 10600166

14. HMR_6605
   H2O + urate radical <=> hydroxide + urate  (cytosol)
   Evidence: PMID 8325534

15. HMR_6606
   ascorbate + urate radical <=> monodehydroascorbate + urate  (cytosol)
   Evidence: PMID 8325534

16. HMR 6607
   H2O + urate radical <=> hydroxyl radical + urate  (cytosol)

17. Urate:Oxygen Oxidoreductase, EC 1.7.3.3
   H2O + O2 + urate <=> 5-hydroxyisourate + H2O2  (cytosol)

18. HMR_6610
   5-hydroxyisourate + H2O => allantoin + CO2  (cytosol)
   Evidence: PMID 8248161, 11342423

19. HMR_6609, EC 3.5.2.5
   allantoin + H2O <=> allantoate + H+  (cytosol)
   Evidence: PMID 11342423, 8248161

20. HMR_6601, EC 3.5.3.4
   allantoate + H2O => urea + ureidoglycolate  (cytosol)
   Genes: ALLC

21. 5-hydroxyisourate amidohydrolase, EC 3.5.2.17
   5-hydroxyisourate + H2O <=> 5-Hydroxy-2-oxo-4-ureido-2,5-dihydro-1H-imidazole-5-carboxylate  (cytosol)

22. HMR_10116, EC 4.1.1.97
   H+ + 5-Hydroxy-2-oxo-4-ureido-2,5-dihydro-1H-imidazole-5-carboxylate => allantoin + CO2  (cytosol)
   Genes: URAD
   Evidence: PMID 16462750

23. RE2591C, EC 2.5.1.18
   urate => H+ + urate radical  (cytosol)
   Evidence: PMID 8325534

24. HMR_4649, EC 1.17.3.2
   H2O + O2 + xanthine => H2O2 + urate  (cytosol)
   Genes: XDH
   Evidence: PMID 16087479, 1643670, 16756494, 18600557, 8343533

25. HMR_4663, EC 2.4.2.1
   Pi + xanthosine <=> ribose-1-phosphate + xanthine  (cytosol)
   Genes: PNP
   Evidence: PMID 2301, 37803

26. HMR_4651, EC 2.4.2.15, 2.4.2.1
   guanosine + Pi <=> guanine + ribose-1-phosphate  (cytosol)
   Genes: PNP
   Evidence: PMID 2301, 37803

27. HMR_4452, EC 2.4.2.8
   GMP + PPi <=> guanine + PRPP  (cytosol)
   Genes: HPRT1
   Evidence: PMID 15178494, 17081813, 7402756

28. HMR_4518, EC 3.5.4.3
   guanine + H2O => NH3 + xanthine  (cytosol)
   Genes: GDA
   Evidence: PMID 10348987, 14342518, 16742482, 4821397, 4822729, 950009

29. HMR_4664, EC 2.4.2.22
   PRPP + xanthine => PPi + xanthosine-5-phosphate  (cytosol)
   Genes: HPRT1

30. HMR_4046, EC 6.3.5.2
   ATP + glutamine + H2O + xanthosine-5-phosphate => AMP + glutamate + GMP + 2 H+ + PPi  (cytosol)
   Genes: GMPS
   Evidence: PMID 3436958, 6260205, 8089153

31. HMR_4020, EC 2.7.4.8
   ADP + GDP <=> ATP + GMP  (cytosol)
   Genes: GUK1
   Evidence: PMID 8663313

32. HMR_4419, EC 1.7.1.7
   GMP + H+ + NADPH => IMP + NADP+ + NH3  (cytosol)
   Genes: GMPR2 or GMPR
   Evidence: PMID 12009299, 12669231

33. HMR_4038, EC 3.5.4.10
   FAICAR <=> H2O + IMP  (cytosol)
   Genes: ATIC
   Evidence: PMID 8567683, 9332377

34. HMR_4040, EC 1.1.1.205
   H2O + IMP + NAD+ => H+ + NADH + xanthosine-5-phosphate  (cytosol)
   Genes: IMPDH2 or IMPDH1
   Evidence: PMID 4371273

35. HMR_4453, EC 6.3.4.1
   ATP + NH3 + xanthosine-5-phosphate => AMP + GMP + H+ + PPi  (cytosol)
   Genes: GMPS
   Evidence: PMID 6260205, 6698284, 7559506, 7706277, 8089153

36. HMR_4449, EC 3.1.3.5
   GMP + H2O => guanosine + Pi  (cytosol)
   Genes: NT5C1A or NT5C2 or ENSPPYG00000008030 or NT5C3B or NT5C or ENSPPYG00000012626 or ACP3 or NT5E or RBAK or NT5C3A
   Evidence: PMID 10899995

37. HMR_4705, EC 3.1.3.5
   H2O + xanthosine-5-phosphate => Pi + xanthosine  (cytosol)
   Genes: NT5C1A or NT5C2 or ENSPPYG00000008030 or NT5C3B or NT5C or ENSPPYG00000012626 or ACP3 or NT5E or RBAK or NT5C3A
   Evidence: PMID 11690631, 17405878, 6284244, 7999131

38. HMR_4042, EC 6.3.4.4
   aspartate + GTP + IMP => adenylosuccinate + GDP + 2 H+ + Pi  (cytosol)
   Genes: ADSS2 or ADSS1
   Evidence: PMID 1592113

39. HMR_4412, EC 4.3.2.2
   AMP + fumarate <=> adenylosuccinate  (cytosol)
   Genes: ENSPPYG00000011849 or ENSPPYG00000011850
   Evidence: PMID 1872474

40. HMR_4417, EC 3.1.3.5
   H2O + IMP => inosine + Pi  (cytosol)
   Genes: NT5C1A or NT5C2 or ENSPPYG00000008030 or NT5C3B or NT5C or ENSPPYG00000012626 or ACP3 or NT5E or RBAK or NT5C3A
   Evidence: PMID 11690631, 7999131

41. Insosine Kinase, EC 2.7.1.73
   ATP + inosine => ADP + H+ + IMP  (cytosol)

42. HMR_4603, EC 2.4.2.1, 2.4.2.4
   2-deoxy-D-ribose-1-phosphate + guanine <=> deoxyguanosine + Pi  (cytosol)
   Genes: PNP or ENSPPYG00000011992
   Evidence: PMID 2301, 37803

43. HMR_4600, EC 2.7.1.113
   ATP + deoxyguanosine => ADP + dGMP + H+  (cytosol)
   Genes: DGUOK
   Evidence: PMID 15748706

44. HMR_4602, EC 3.1.3.5
   dGMP + H2O => deoxyguanosine + Pi  (cytosol)
   Genes: NT5C1A or NT5C2 or ENSPPYG00000008030 or NT5C3B or NT5C or ENSPPYG00000012626 or ACP3 or NT5E or RBAK or NT5C3A
   Evidence: PMID 11690631, 17405878, 6284244, 7999131

45. HMR_5353, EC 2.7.4.8
   ADP + dGDP <=> ATP + dGMP  (cytosol)
   Genes: GUK1
   Evidence: PMID 164875, 211390, 3024975, 4307347, 5552394

46. HMR_4085, EC 2.4.2.7
   AMP + PPi <=> adenine + PRPP  (cytosol)
   Genes: APRT
   Evidence: PMID 6778226, 692402

47. HMR_4695, EC 2.4.2.1, 2.4.2.4
   2-deoxy-D-ribose-1-phosphate + adenine <=> deoxyadenosine + Pi  (cytosol)
   Genes: PNP or ENSPPYG00000011992
   Evidence: PMID 2301, 37803

48. HMR_4694, EC 3.5.4.4
   deoxyadenosine + H2O => deoxyinosine + NH3  (cytosol)
   Genes: ADA or ADA2
   Evidence: PMID 12381379, 4625871, 9388

49. HMR_4709, EC 2.4.2.1, 2.4.2.4
   2-deoxy-D-ribose-1-phosphate + hypoxanthine <=> deoxyinosine + Pi  (cytosol)
   Genes: PNP or ENSPPYG00000011992
   Evidence: PMID 2301, 37803

50. HMR_9797
   adenine + H2O => hypoxanthine + NH3  (cytosol)

51. HMR_4520, EC 1.17.3.2
   H2O + hypoxanthine + O2 => H2O2 + xanthine  (cytosol)
   Genes: XDH
   Evidence: PMID 11993848, 1643670, 3010873, 8343533

52. HMR_4406, EC 2.4.2.14
   glutamine + H2O + PRPP => 5-phosphoribosylamine + glutamate + PPi  (cytosol)
   Genes: PPAT
   Evidence: PMID 447621, 8380692

53. HMR_4799, EC 6.3.4.13
   5-phosphoribosylamine + ATP + glycine => ADP + GAR + H+ + Pi  (cytosol)
   Genes: GART
   Evidence: PMID 8299947

54. Adenosine Kinase
   adenosine + GTP => AMP + GDP + H+  (cytosol)
   Evidence: PMID 16816105, 17403938

55. Adenosine Kinase
   adenosine + dGTP => AMP + dGDP + H+  (cytosol)
   Evidence: PMID 16816105, 17403938

56. HMR_4573, EC 2.7.1.40
   dGDP + H+ + PEP => dGTP + pyruvate  (cytosol)
   Genes: PKM or PKLR
   Evidence: PMID 1009117, 7154942

57. HMR_4570, EC 2.7.4.6
   ADP + dGTP <=> ATP + dGDP  (cytosol)
   Genes: NME7 or ENSPPYG00000005024 or ENSPPYG00000006908 or ENSPPYG00000006961 or ENSPPYG00000008268 or NME6 or NME5
   Evidence: PMID 11768308, 2546816, 2832402

58. HMR_4081, EC 3.1.3.5
   AMP + H2O => adenosine + Pi  (extracellular)
   Genes: NT5C1A or NT5C2 or ENSPPYG00000008030 or NT5C3B or NT5C or ENSPPYG00000012626 or ACP3 or NT5E or RBAK or NT5C3A
   Evidence: PMID 1550832

59. HMR_4482, EC 3.5.4.4
   adenosine + H2O => inosine + NH3  (extracellular)
   Genes: ADA or ADA2
   Evidence: PMID 15016824

60. HMR_4082, EC 3.1.3.5
   AMP + H2O => adenosine + Pi  (mitochondria)
   Genes: NT5C1A or NT5C2 or ENSPPYG00000008030 or NT5C3B or NT5C or ENSPPYG00000012626 or ACP3 or NT5E or RBAK or NT5C3A
   Evidence: PMID 1550832

61. HMR_4022, EC 4.6.1.1, 4.6.1.2
   GTP => cGMP + PPi  (cytosol)
   Genes: ((GUCY1A1 or ENSPPYG00000015292) and GUCY1B1) or ADCY10 or NPR1 or GUCY1A2 or GUCY2C or ADCY6 or ADCY4 or ADCY9 or ADCY7 or GUCY2D or ADCY3 or ADCY5 or ADCY2 or ADCY1 or ADCY8 or NPR2 or GUCY2F
   Evidence: PMID 11952099

62. HMR_4048, EC 3.1.4.17, 3.1.4.35
   cGMP + H2O => GMP + H+  (cytosol)
   Genes: PDE4B or PDE6C or PDE3B or IL18BP or PDE2A or PDE6H or PDE3A or PDE1B or PDE8A or PDE6G or LOC100440902 or PDE4C or PDE9A or PDE11A or PDE1A or PDE6D or PDE6B or PDE5A or PDE4D or PDE8B or PDE6A or PDE7B or PDE10A or PDE1C or PDE7A
   Evidence: PMID 14604994

63. HMR_4080, EC 3.5.4.17, 3.5.4.6
   AMP + H2O => IMP + NH3  (cytosol)
   Genes: AMPD1 or AMPD2
   Evidence: PMID 12482028, 7034783

64. HMR_4086, EC 2.4.2.7
   AMP + PPi <=> adenine + PRPP  (extracellular)
   Genes: APRT
   Evidence: PMID 6778226, 692402

65. HMR_4134, EC 3.6.1.5, 3.6.1.6, 3.6.1.42
   GDP + H2O => GMP + H+ + Pi  (extracellular)
   Genes: ENTPD1 or ENSPPYG00000008700 or ENTPD6 or ENTPD3 or ENSPPYG00000018437 or ENTPD2 or ENTPD8
   Evidence: PMID 8529670

66. HMR_4450, EC 3.1.3.5
   GMP + H2O => guanosine + Pi  (extracellular)
   Genes: NT5C1A or NT5C2 or ENSPPYG00000008030 or NT5C3B or NT5C or ENSPPYG00000012626 or ACP3 or NT5E or RBAK or NT5C3A
   Evidence: PMID 10899995

67. HMR_4135, EC 2.7.4.8
   ADP + GDP <=> ATP + GMP  (mitochondria)
   Genes: GUK1
   Evidence: PMID 8663313

68. HMR_4451, EC 2.7.1.73
   ADP + GMP + H+ => ATP + guanosine  (mitochondria)

69. HMR_4168, EC 3.6.1.19, 3.6.1.8
   GTP + H2O => GMP + H+ + PPi  (cytosol)
   Genes: ITPA
   Evidence: PMID 11278832, 4310599

70. HMR_4171, EC 2.7.1.40
   GDP + H+ + PEP => GTP + pyruvate  (cytosol)
   Genes: PKM or PKLR
   Evidence: PMID 1009117, 7154942

71. HMR_4290, EC 3.6.1.5
   H2O + ITP => H+ + IDP + Pi  (extracellular)
   Genes: ENTPD1 or ENTPD3 or ENTPD8
   Evidence: PMID 15652174, 16752921, 17095758

72. HMR_4486, EC 2.7.1.1
   glucose + ITP => glucose-6-phosphate + H+ + IDP  (cytosol)
   Genes: HK1 or HKDC1 or HK2 or HK3
   Evidence: PMID 16906315, 7061426, 7150652, 8717435

73. HMR_4291, EC 2.7.4.6
   ADP + ITP <=> ATP + IDP  (cytosol)
   Genes: NME7 or ENSPPYG00000005024 or ENSPPYG00000006908 or ENSPPYG00000006961 or ENSPPYG00000008268 or NME6 or NME5
   Evidence: PMID 11768308

74. HMR_4488, EC 2.7.1.1
   fructose + ITP => fructose-6-phosphate + H+ + IDP  (cytosol)
   Genes: HK1 or HKDC1 or HK2 or HK3
   Evidence: PMID 16906315, 7061426, 7150652, 8717435

75. HMR_4492, EC 2.7.1.1
   ITP + mannose => H+ + IDP + mannose-6-phosphate  (cytosol)
   Genes: HK1 or HKDC1 or HK2 or HK3
   Evidence: PMID 16906315, 7061426, 7150652, 8717435

76. HMR_4495, EC 2.7.1.1
   glucosamine + ITP => glucosamine-6-phosphate + H+ + IDP  (cytosol)
   Genes: HK1 or HKDC1 or HK2 or HK3
   Evidence: PMID 16906315, 7061426, 7150652, 8717435

77. HMR_4611, EC 1.17.4.1
   ATP + thioredoxin => dATP + H2O + oxidized thioredoxin  (cytosol)
   Genes: (RRM1 and TXN2 and RRM2 and RRM2B) or (RRM1 and RRM2 and RRM2B and TXN)
   Evidence: PMID 6121703, 8074691

78. HMR_4487, EC 2.7.1.1
   dATP + glucose => dADP + glucose-6-phosphate + H+  (cytosol)
   Genes: HK1 or HKDC1 or HK2 or HK3
   Evidence: PMID 16906315, 7061426, 7150652, 8717435

79. HMR_4421, EC 2.7.1.40
   dADP + H+ + PEP => dATP + pyruvate  (cytosol)
   Genes: PKM or PKLR
   Evidence: PMID 1009117, 7154942

80. HMR_4489, EC 2.7.1.1
   dATP + fructose => dADP + fructose-6-phosphate + H+  (cytosol)
   Genes: HK1 or HKDC1 or HK2 or HK3
   Evidence: PMID 16906315, 7061426, 7150652, 8717435

81. HMR_4480, EC 2.7.4.11, 2.7.4.3
   ADP + dADP <=> ATP + dAMP  (cytosol)
   Genes: AK5 or ACADM or AK4 or ENSPPYG00000001579 or ACAD8 or AK7 or ACADVL or ACAD9 or ACOX3 or AK6 or ENSPPYG00000016911 or AK3 or ENSPPYG00000019634 or AK8
   Evidence: PMID 11768308

82. HMR_4632, EC 3.1.3.5
   dAMP + H2O => deoxyadenosine + Pi  (cytosol)
   Genes: NT5C1A or NT5C2 or ENSPPYG00000008030 or NT5C3B or NT5C or ENSPPYG00000012626 or ACP3 or NT5E or RBAK or NT5C3A
   Evidence: PMID 11690631, 17405878, 6284244, 7999131

83. HMR_4044, EC 2.7.4.6
   ADP + dATP <=> ATP + dADP  (cytosol)
   Genes: NME7 or ENSPPYG00000005024 or ENSPPYG00000006908 or ENSPPYG00000006961 or ENSPPYG00000008268 or NME6 or NME5
   Evidence: PMID 11768308

84. HMR_4493, EC 2.7.1.1
   dATP + mannose => dADP + H+ + mannose-6-phosphate  (cytosol)
   Genes: HK1 or HKDC1 or HK2 or HK3
   Evidence: PMID 16906315, 7061426, 7150652, 8717435

85. HMR_4496, EC 2.7.1.1
   dATP + glucosamine => dADP + glucosamine-6-phosphate + H+  (cytosol)
   Genes: HK1 or HKDC1 or HK2 or HK3
   Evidence: PMID 16906315, 7061426, 7150652, 8717435

86. HMR_4612, EC 1.17.4.1
   ADP + thioredoxin => dADP + H2O + oxidized thioredoxin  (cytosol)
   Genes: (RRM1 and TXN2 and RRM2 and RRM2B) or (RRM1 and RRM2 and RRM2B and TXN)
   Evidence: PMID 6121703, 8074691

87. HMR_4614, EC 1.17.4.1
   GTP + thioredoxin => dGTP + H2O + oxidized thioredoxin  (cytosol)
   Genes: (RRM1 and TXN2 and RRM2 and RRM2B) or (RRM1 and RRM2 and RRM2B and TXN)
   Evidence: PMID 6121703, 8074691

88. HMR_4615, EC 1.17.4.1
   GDP + thioredoxin => dGDP + H2O + oxidized thioredoxin  (cytosol)
   Genes: (RRM1 and TXN2 and RRM2 and RRM2B) or (RRM1 and RRM2 and RRM2B and TXN)
   Evidence: PMID 6121703, 8074691

89. HMR_4617, EC 1.17.4.1
   CTP + thioredoxin => dCTP + H2O + oxidized thioredoxin  (cytosol)
   Genes: (RRM1 and TXN2 and RRM2 and RRM2B) or (RRM1 and RRM2 and RRM2B and TXN)
   Evidence: PMID 6121703, 8074691

90. HMR_4618, EC 1.17.4.1
   thioredoxin + UTP => dUTP + H2O + oxidized thioredoxin  (cytosol)
   Genes: (RRM1 and TXN2 and RRM2 and RRM2B) or (RRM1 and RRM2 and RRM2B and TXN)
   Evidence: PMID 6121703, 8074691

91. HMR_4619, EC 1.17.4.1
   CDP + thioredoxin => dCDP + H2O + oxidized thioredoxin  (cytosol)
   Genes: (RRM1 and TXN2 and RRM2 and RRM2B) or (RRM1 and RRM2 and RRM2B and TXN)
   Evidence: PMID 6121703, 8074691

92. HMR_4621, EC 1.17.4.1
   thioredoxin + UDP => dUDP + H2O + oxidized thioredoxin  (cytosol)
   Genes: (RRM1 and TXN2 and RRM2 and RRM2B) or (RRM1 and RRM2 and RRM2B and TXN)
   Evidence: PMID 6121703, 8074691

93. HMR_4804, EC 4.1.1.21
   5-phosphoribosyl-4-carboxy-5-aminoimidazole + H+ <=> AIR + CO2  (cytosol)
   Genes: PAICS
   Evidence: PMID 4772278

94. HMR_4808, EC 6.3.5.3
   ATP + glutamine + H2O + N-formyl-GAR => 5-phosphoribosylformylglycinamidine + ADP + glutamate + H+ + Pi  (cytosol)
   Genes: PFAS
   Evidence: PMID 6722784

95. HMR_4802, EC 6.3.3.1
   5-phosphoribosylformylglycinamidine + ATP => ADP + AIR + 2 H+ + Pi  (cytosol)
   Genes: GART
   Evidence: PMID 4084560

96. HMR_4810, EC 6.3.2.6
   5-phosphoribosyl-4-carboxy-5-aminoimidazole + aspartate + ATP => ADP + H+ + Pi + SAICAR  (cytosol)
   Genes: PAICS
   Evidence: PMID 17224163

97. HMR_4812, EC 4.3.2.2
   AICAR + fumarate <=> SAICAR  (cytosol)
   Genes: ENSPPYG00000011849 or ENSPPYG00000011850
   Evidence: PMID 1872474

98. HMR_4814, EC 2.1.2.3
   10-formyl-THF + AICAR <=> FAICAR + THF  (cytosol)
   Genes: ATIC
   Evidence: PMID 11381136

99. HMR_5301, EC 2.7.1.48
   GTP + uridine => GDP + H+ + UMP  (cytosol)
   Genes: UCK2 or UCKL1 or UCK1

100. HMR_6603, EC 1.11.1.7
   H2O2 + urate <=> alloxan + 2 H+ + urea  (extracellular)
   Genes: LPO or EPX or PXDN or LOC100447051 or PXDNL
   Evidence: PMID 10600166

101. HMR_7144, EC 3.6.1.13, 3.6.1.53
   ADP-ribose + H2O => AMP + 2 H+ + ribose-5-phosphate  (cytosol)
   Genes: NUDT5 or ADPRM or TRPM2 or NUDT9

102. HMR_8755, EC 1.17.3.2
   H2O + hypoxanthine + O2 => H2O2 + xanthine  (peroxisome)
   Genes: XDH

103. HMR_4648, EC 1.17.1.4
   H2O + NAD+ + xanthine => H+ + NADH + urate  (peroxisome)
   Genes: XDH
   Evidence: PMID 11246119, 12632927

104. HMR_4650, EC 1.17.3.2
   H2O + O2 + xanthine => H2O2 + urate  (peroxisome)
   Genes: XDH
   Evidence: PMID 16087479, 1643670, 16756494, 18600557, 8343533

105. HMR_4016, EC 2.7.4.6
   ADP + GTP <=> ATP + GDP  (cytosol)
   Genes: NME7 or ENSPPYG00000005024 or ENSPPYG00000006908 or ENSPPYG00000006961 or ENSPPYG00000008268 or NME6 or NME5
   Evidence: PMID 11768308

106. HMR_4018, EC 2.7.4.6
   ADP + GTP <=> ATP + GDP  (mitochondria)
   Genes: NME7 or ENSPPYG00000005024 or ENSPPYG00000006908 or ENSPPYG00000006961 or ENSPPYG00000008268 or NME6 or NME5
   Evidence: PMID 11768308

107. HMR_4420, EC 2.7.4.6
   ADP + dATP => ATP + dADP  (mitochondria)
   Genes: NME7 or ENSPPYG00000005024 or ENSPPYG00000006908 or ENSPPYG00000006961 or ENSPPYG00000008268 or NME6 or NME5
   Evidence: PMID 11768308

108. HMR_4572, EC 2.7.4.6
   ADP + dGTP => ATP + dGDP  (mitochondria)
   Genes: NME7 or ENSPPYG00000005024 or ENSPPYG00000006908 or ENSPPYG00000006961 or ENSPPYG00000008268 or NME6 or NME5
   Evidence: PMID 11768308, 2546816, 2832402

109. 3'-Nucleotidase (AMP), Lysosomal, EC 3.1.3.2
   H2O + 3-Adenosine Monophosphate => adenosine + Pi  (lysosome)
   Genes: ACP6 or ACP2 or ACP3 or ENSPPYG00000029796

110. Peroxidase, EC 1.11.1.7
   H2O2 + urate <=> 2 H+ + urea + alloxan  (nucleus)
   Genes: MPO
   Evidence: PMID 10600166